NADH dehydrogenase in Phoenicibacter congonensis Marseille-P3241

Genome GCF_900169485.1 (Actinomycetota); 2 of 15 orthologous groups present.

- NuoL, Membrane H+-translocase/NADH:ubiquinone oxidoreductase subunit 5 (chain L)/Multisubunit Na+/H+ antiporter, MnhA subunit (COG1009; EC 7.1.1.2): B5449_RS04735 (WP_079536102.1, 482 aa), B5449_RS04825 (WP_231961758.1, 646 aa)
  a ubiquinone + NADH + 5 H(+)(in) = a ubiquinol + NAD(+) + 4 H(+)(out)
- NuoI, Formate hydrogenlyase subunit 6/NADH:ubiquinone oxidoreductase 23 kD subunit (chain I) (COG1143; EC 7.1.1.2): B5449_RS04700 (WP_079536089.1, 176 aa), B5449_RS04805 (WP_079536133.1, 128 aa)
  a ubiquinone + NADH + 5 H(+)(in) = a ubiquinol + NAD(+) + 4 H(+)(out)
Not found in this genome: NuoB (COG0377), NuoD (COG0649), NuoK (COG0713), NuoA (COG0838), NuoJ (COG0839), NuoC (COG0852), NuoH (COG1005), NuoN (COG1007), NuoM (COG1008), NuoG (COG1034), NuoF (COG1894), NuoE (COG1905), NDUFA12 (COG3761)
